Pentose phosphate pathway in Desemzia incerta EGm139

Genome GCF_030126965.1 (Bacilli); 6 of 8 orthologous groups present.

- Zwf, Glucose-6-phosphate dehydrogenase (COG0364; EC 1.1.1.49): QNK01_RS08295 (WP_284029012.1, 484 aa), QNK01_RS10280 (WP_284029277.1, 502 aa)
  D-glucose 6-phosphate + NADP(+) = 6-phospho-D-glucono-1,5-lactone + NADPH + H(+)
- Pgl, 6-phosphogluconolactonase (COG0363; EC 3.1.1.31): QNK01_RS05850 (WP_092480686.1, 234 aa)
  6-phospho-D-glucono-1,5-lactone + H2O = 6-phospho-D-gluconate + H(+)
- Gnd, 6-phosphogluconate dehydrogenase (COG0362; EC 1.1.1.44): QNK01_RS07295 (WP_284028887.1, 478 aa)
  6-phospho-D-gluconate + NADP(+) = D-ribulose 5-phosphate + CO2 + NADPH
- Rpe, Ribulose-5-phosphate 3-epimerase (COG0036; EC 5.1.3.1): QNK01_RS08685 (WP_284029070.1, 216 aa)
  D-ribulose 5-phosphate = D-xylulose 5-phosphate
- RpiA, Ribose 5-phosphate isomerase A (COG0120; EC 5.3.1.6): QNK01_RS01020 (WP_092479266.1, 223 aa)
  aldehydo-D-ribose 5-phosphate = D-ribulose 5-phosphate
- TktA, Transketolase (COG0021; EC 2.2.1.1): QNK01_RS09900 (WP_284029225.1, 664 aa)
  D-sedoheptulose 7-phosphate + D-glyceraldehyde 3-phosphate = aldehydo-D-ribose 5-phosphate + D-xylulose 5-phosphate
Not found in this genome: RpiB (COG0698), TalB (COG0176)
